One subsystem of AGORA2 Kluyvera intermedia FOSA7093, a genome-scale metabolic model of Kluyvera intermedia FOSA7093, version 2.01: 7 reactions and 11 genes.
Reactions are grouped by the subsystem they have in other AGORA2 strains.

reaction | equation | compartment | EC | gene rule | PMID
8-amino-7-oxononanoate synthase | L-alanine + H+ + Pimeloyl-CoA <-> 8-Amino-7-oxononanoate + CO2 + CoA | cytoplasm | 2.3.1.47 | AB182_RS17370 | -
adenosylmethionine-8-amino-7-oxononanoate transaminase | 8-Amino-7-oxononanoate + S-Adenosyl-L-methionine <-> S-Adenosyl-4-methylthio-2-oxobutanoate + 7,8-Diaminononanoate | cytoplasm | 2.6.1.62 | AB182_RS17380 | -
dethiobiotin synthase | ATP + CO2 + 7,8-Diaminononanoate -> ADP + Dethiobiotin + 3 H+ + phosphate | cytoplasm | 6.3.3.3 | AB182_RS17360 or AB182_RS11325 | -
Biotin synthase | S-Adenosyl-L-methionine + Dethiobiotin + Sulfur -> Biotin + 5-Deoxyadenosine + H+ + L-methionine | cytoplasm | 2.8.1.6 | AB182_RS17375 | -
Biotin sulfoxide reductase | d-biotin d-sulfoxide + H+ + NADH -> Biotin + H2O + NAD+ | cytoplasm | 1.-.-.- | AB182_RS28780 or AB182_RS26455 | -
Biotin sulfoxide reductase | d-biotin d-sulfoxide + H+ + NADPH -> Biotin + H2O + NADP+ | cytoplasm | 1.-.-.- | AB182_RS26455 or AB182_RS28780 | -
biotin-carboxyl-carrier-protein:carbon-dioxide ligase (ADP-forming) | Holocarboxylase (biotin covalent bound to Lys residue of apoC) + ATP + Bicarbonate -> ADP + Carboxybiotin-carboxyl-carrier protein + H+ + phosphate | cytoplasm | - | AB182_RS28040 and unknown gene and AB182_RS23875 and (AB182_RS18540 or AB182_RS28045) | -

Subsystem: Biotin metabolism